Menaquinone biosynthesis in Bifidobacterium pullorum subsp. gallinarum

Class: Quinol/quinone metabolism. Proteins placed by automatic annotation (unreviewed entries).

Sub-pathway: menaquinol from 1,4-dihydroxy-2-naphthoate
Step 1 of 2: 1,4-dihydroxy-2-naphthoate polyprenyltransferase (EC 2.5.1.74). Genes: menA (BIGA_0923, A0A087ANI5)
  an all-trans-polyprenyl diphosphate + 1,4-dihydroxy-2-naphthoate + H(+) = a 2-demethylmenaquinol + CO2 + diphosphate [RHEA:26478]
